A KEGG organism pathway
Organism: Caldithrix abyssi (Prokaryotes > Bacteria > Calditrichota > Caldithrix)
The steps and any description are KEGG's general ones. This genome's genes are matched to them by orthology.

Reactions
Glutathione => Cys-Gly + L-Glutamate. Glutathione + H2O <=> Cys-Gly + L-Glutamate (R00494, EC 3.4.19.13). Catalysed by gamma-glutamyltranspeptidase / glutathione hydrolase: Cabys_2600.
Cys-Gly => Glycine + L-Cysteine. Cys-Gly + H2O <=> L-Cysteine + Glycine (R00899, EC 3.4.11.1, 3.4.13.-). Catalysed by leucyl aminopeptidase: pepA (Cabys_2617); dipeptidase D: Cabys_3074.
Glutathione + L-Amino acid => (5-L-Glutamyl)-L-amino acid + Cys-Gly. Glutathione + L-Amino acid <=> Cys-Gly + (5-L-Glutamyl)-L-amino acid (R01262, EC 2.3.2.2). Catalysed by gamma-glutamyltranspeptidase / glutathione hydrolase: Cabys_2600.
R-S-Glutathione => R-S-Cysteinylglycine + L-Glutamate. R-S-Glutathione + H2O <=> R-S-Cysteinylglycine + L-Glutamate (R03916, EC 2.3.2.2). Catalysed by gamma-glutamyltranspeptidase / glutathione hydrolase: Cabys_2600.
R-S-Cysteinylglycine => S-Substituted L-cysteine + Glycine. R-S-Cysteinylglycine + H2O <=> S-Substituted L-cysteine + Glycine (R04951, EC 3.4.11.1, 3.4.13.-). Catalysed by leucyl aminopeptidase: pepA; dipeptidase D: Cabys_3074.
NADP+ => NADPH. Isocitrate + NADP+ <=> 2-Oxoglutarate + CO2 + NADPH + H+ (R00267, EC 1.1.1.42). Catalysed by isocitrate dehydrogenase: Cabys_1777.
Putrescine => Spermidine. S-Adenosylmethioninamine + Putrescine <=> 5'-Methylthioadenosine + Spermidine (R01920, EC 2.5.1.16). Catalysed by spermidine synthase: Cabys_3243, speE (Cabys_4101).
Cadaverine => Aminopropylcadaverine. S-Adenosylmethioninamine + Cadaverine <=> 5'-Methylthioadenosine + Aminopropylcadaverine (R08359, EC 2.5.1.16). Catalysed by spermidine synthase: Cabys_3243, speE.

Name of this pathway: Glutathione metabolism - Caldithrix abyssi
KEGG pathway caby00480
Class: Metabolism > Metabolism of other amino acids
